Selenocompound metabolism - Shewanella mesophila
KEGG pathway smes00450
Organism: Shewanella mesophila (Prokaryotes > Bacteria > other Gammaproteobacteria > Shewanella)
Projected from a reference pathway through KEGG orthologs, so not all of it need apply to this organism.
Only part of this genome's gene assignments is listed here.
Class: Metabolism > Metabolism of other amino acids

Reactions
  L-Selenocysteine => L-Alanine + Hydrogen selenide. L-Selenocysteine + Reduced acceptor <=> Hydrogen selenide + L-Alanine + Acceptor (R03599, EC 4.4.1.16). Catalysed by cysteine desulfurase / selenocysteine lyase: K0I73_15675.
  Hydrogen selenide => Selenophosphoric acid. ATP + Hydrogen selenide + H2O <=> AMP + Selenophosphoric acid + Orthophosphate (R03595, EC 2.7.9.3). Catalysed by selenide, water dikinase: selD (K0I73_00575).
  Selenate => Adenylyl selenate. ATP + Selenate <=> Diphosphate + Adenylyl selenate (R04929, EC 2.7.7.4). Catalysed by sulfate adenylyltransferase subunit 1: cysN (K0I73_12210); sulfate adenylyltransferase subunit 2: cysD (K0I73_12215).
  L-Selenocysteine => L-Selenocystathionine. O-Phosphorylhomoserine + L-Selenocysteine <=> L-Selenocystathionine + Orthophosphate (R04944, EC 2.5.1.48). Catalysed by cystathionine gamma-synthase: metB (K0I73_16535).
  L-Selenocystathionine => Selenohomocysteine. L-Selenocystathionine + H2O <=> Selenohomocysteine + Ammonia + Pyruvate (R04941, EC 4.4.1.13). Catalysed by cysteine-S-conjugate beta-lyase: K0I73_08305.
  Selenohomocysteine => L-Selenomethionine. Selenohomocysteine + 5-Methyltetrahydropteroyltri-L-glutamate <=> L-Selenomethionine + Tetrahydropteroyltri-L-glutamate (R09365, EC 2.1.1.13, 2.1.1.14). Catalysed by 5-methyltetrahydrofolate--homocysteine methyltransferase: metH (K0I73_15305); 5-methyltetrahydropteroyltriglutamate--homocysteine methyltransferase: metE (K0I73_04490).
  L-Selenomethionine => Methaneselenol. L-Selenomethionine + H2O <=> Methaneselenol + Ammonia + 2-Oxobutanoate (R04770, EC 4.4.1.11). Catalysed by methionine-gamma-lyase: K0I73_06870.
  L-Selenomethionine => Selenomethionyl-tRNA(Met). ATP + L-Selenomethionine + tRNA(Met) <=> AMP + Diphosphate + Selenomethionyl-tRNA(Met) (R04773, EC 6.1.1.10). Catalysed by methionyl-tRNA synthetase: metG (K0I73_11320).
  L-Selenocysteine => L-Selenocystathionine. O-Succinyl-L-homoserine + L-Selenocysteine <=> L-Selenocystathionine + Succinate (R04946, EC 2.5.1.48). Catalysed by cystathionine gamma-synthase: metB.
  Selenite => Hydrogen selenide. Hydrogen selenide + 3 NADP+ + 3 H2O <=> Selenite + 3 NADPH + 5 H+ (R03596, EC 1.8.1.9). Catalysed by thioredoxin reductase (NADPH): trxB (K0I73_09085).
  Methylselenic acid => Methaneselenol. 2 NADPH + 2 H+ + Methylselenic acid <=> 2 NADP+ + 2 H2O + Methaneselenol (R09372, EC 1.8.1.9). Catalysed by thioredoxin reductase (NADPH): trxB.
